L-leucine biosynthesis in Allorhodopirellula solitaria

Class: Amino-acid biosynthesis. Proteins placed by automatic annotation (unreviewed entries).

Sub-pathway: L-leucine from 3-methyl-2-oxobutanoate
Step 1 of 4: 2-isopropylmalate synthase (EC 2.3.3.13). Genes: leuA_2 (CA85_48320, A0A5C5X0J7)
  3-methyl-2-oxobutanoate + acetyl-CoA + H2O = (2S)-2-isopropylmalate + CoA + H(+) [RHEA:21524]
Step 2 of 4: 3-isopropylmalate dehydratase (EC 4.2.1.33). Genes: leuD1 (CA85_10160, A0A5C5YFR3), leuC (CA85_10150, A0A5C5YGJ8)
  (2R,3S)-3-isopropylmalate = (2S)-2-isopropylmalate [RHEA:32287]
Step 3 of 4: 3-isopropylmalate dehydrogenase (EC 1.1.1.85). Genes: leuB (CA85_25480, A0A5C5XVM2)
  (2R,3S)-3-isopropylmalate + NAD(+) = 4-methyl-2-oxopentanoate + CO2 + NADH [RHEA:32271]
Step 4 of 4: branched-chain-amino-acid transaminase (EC 2.6.1.42). Genes: ilvE (CA85_43780, A0A5C5WZU9)
  L-isoleucine + 2-oxoglutarate = (S)-3-methyl-2-oxopentanoate + L-glutamate [RHEA:24801]
  L-leucine + 2-oxoglutarate = 4-methyl-2-oxopentanoate + L-glutamate [RHEA:18321]
  L-valine + 2-oxoglutarate = 3-methyl-2-oxobutanoate + L-glutamate [RHEA:24813]
